Reactions with no subsystem in Aspergillus coremiiformis (part 2 of 6)
Subsystem of Model Exported from COBRA Toolbox (Chao-NNU/Pan-genome-sacle-metabolic-model-of-Aspergillus), a genome-scale metabolic model of Aspergillus coremiiformis. It holds 1201 reactions and 581 genes.

197. beta-ketoacyl synthetase (2.3.1.41), EC 2.3.1.85, 2.3.1.86, 2.3.1.179, 2.3.1.-
   H+ + malonyl-[acp] + octanoyl-[acp] => 3-oxo-decanoyl-[acp] + holo-[acp] + carbon dioxide  (cytosol)
   Genes: KAE8348586.1

198. 3-hydroxyglutaryl-[acp]-methyl-ester:NADP+ oxidoreductase (1.1.1.100)
   3-ketoglutarate-methylester-[acp] + H+ + NADPH(4-) => 3-hydroxyglutarate-methylester-[acp] + NADP(3-)  (cytosol)
   Genes: KAE8348267.1

199. 3-hydroxyacyl-[acyl-carrier-protein] dehydratase (4.2.1.59), EC 2.3.1.86
   3-hydroxyglutarate-methylester-[acp] => (2E)-glutarate-methylester-[acp] + water  (cytosol)
   Genes: KAE8348586.1

200. acyl-[acyl-carrier protein]:NADP+ oxidoreductase (1.3.1.10)
   (2E)-glutarate-methylester-[acp] + H+ + NADPH(4-) => glutarate-methylester-[acp] + NADP(3-)  (cytosol)

201. beta-ketoacyl-[acyl-carrier-protein] synthase I (2.3.1.41), EC 2.3.1.85, 2.3.1.86, 2.3.1.179, 2.3.1.-
   glutarate-methylester-[acp] + malonyl-[acp] => 3-ketopimelate-methylester-[acp] + holo-[acp] + carbon dioxide  (cytosol)
   Genes: KAE8348586.1

202. 3-hydroxypimeloyl-[acp]-methyl-ester:NADP+ oxidoreductase (1.1.1.100)
   3-ketopimelate-methylester-[acp] + H+ + NADPH(4-) => 3-hydroxypimelate-methylester-[acp] + NADP(3-)  (cytosol)
   Genes: KAE8348267.1

203. 3-hydroxyacyl-[acyl-carrier-protein] dehydratase (4.2.1.59), EC 2.3.1.86
   3-hydroxypimelate-methylester-[acp] => (2E)-pimelate-methylester-[acp] + water  (cytosol)
   Genes: KAE8348586.1

204. acyl-[acyl-carrier protein]:NADP+ oxidoreductase (1.3.1.10)
   (2E)-pimelate-methylester-[acp] + H+ + NADPH(4-) => NADP(3-) + pimelate-methylester-[acp]  (cytosol)

205. pimeloyl-[acyl-carrier protein] methyl ester hydrolase (3.1.1.85)
   water + pimelate-methylester-[acp] => methanol + pimeloyl-[acp]  (cytosol)

206. methanol:hydrogen-peroxide oxidoreductase (1.11.1.6|1.11.1.7|1.11.1.21)
   hydrogen peroxide + methanol => formaldehyde + 2 water  (cytosol)
   Genes: KAE8354754.1

207. S-(hydroxymethyl)glutathione formaldehyde-lyase (glutathione-forming)(4.4.1.22)
   formaldehyde + reduced glutathione => H+ + S-(hydroxymethyl)glutathione(1-)  (cytosol)
   Genes: KAE8356689.1

208. Methanol:oxygen oxidereductase (1.1.3.13)
   methanol + dioxygen => formaldehyde + hydrogen peroxide  (cytosol)
   Genes: KAE8350547.1 or KAE8350587.1

209. [acyl-carrier-protein] hydrolase (3.1.2.14|3.1.2.21)
   water + pimeloyl-[acp] => holo-[acp] + H+ + pimelate(2-)  (cytosol)

210. 3-oxoacyl-[acyl-carrier-protein] reductase (1.1.1.100)
   acetoacetyl-[acp] + NADPH(4-) => (R)-3-hydroxy-butanoyl-[acp] + NADP(3-)  (cytosol)
   Genes: KAE8348267.1

211. 3-hydroxyacyl-[acyl-carrier-protein] dehydratase (4.2.1.59), EC 2.3.1.86
   (R)-3-hydroxy-butanoyl-[acp] + 2 H+ => (2E)-butenoyl-[acp] + water  (cytosol)
   Genes: KAE8348586.1

212. enoyl-[acyl-carrier-protein] reductase (NADPH) (1.3.1.10|1.3.1.39|1.3.1.104)
   (2E)-butenoyl-[acp] + NADPH(4-) => butyryl-[acp] + H+ + NADP(3-)  (cytosol)
   Genes: KAE8350524.1

213. butyryl-[acyl-carrier protein]:malonyl-[acyl-carrier-protein] C-acyltransferase (decarboxylating) (2.3.1.41), EC 2.3.1.85, 2.3.1.86, 2.3.1.179, 2.3.1.-
   butyryl-[acp] + H+ + malonyl-[acp] => 3-oxo-hexanoyl-[acp] + holo-[acp] + carbon dioxide  (cytosol)
   Genes: KAE8348586.1

214. 1-acylglycerone phosphate reductase (1.1.1.101)
   1-acylglycerone 3-phosphate + NADPH(4-) => 1-acyl-sn-glycerol 3-phosphate + NADP(3-)  (cytosol)
   Genes: KAE8349810.1

215. acyl-CoA:1-acyl-sn-glycerol-3-phosphate 2-O-acyltransferase (2.3.1.51)
   1-acyl-sn-glycerol 3-phosphate + acyl-CoA => coenzyme A(4-) + 2 H+ + phosphatidate  (cytosol)
   Genes: KAE8353892.1

216. medium-chain acyl-CoA ligase (6.2.1.1|6.2.1.2)
   ATP(4-) + coenzyme A(4-) + hexanoate => AMP(2-) + hexanoyl-CoA(4-) + diphosphate(3-)  (cytosol)
   Genes: KAE8350672.1

217. acyl-CoA hydrolase (3.1.2.2|3.1.2.20)
   water + hexanoyl-CoA(4-) => coenzyme A(4-) + H+ + hexanoate  (cytosol)
   Genes: KAE8350785.1 or KAE8355563.1 or KAE8350502.1

218. long-chain-fatty-acid:CoA ligase (AMP-forming) (6.2.1.3)
   (9Z,12Z)-linoleate + ATP(4-) + coenzyme A(4-) => (9Z,12Z)-linoleoyl-CoA + AMP(2-) + diphosphate(3-)  (cytosol)
   Genes: KAE8348598.1 or KAE8349095.1

219. acyl-CoA desaturase (1.14.19.1)
   (9Z,12Z)-linoleoyl-CoA + 2 ferrocytochrome b5 + 2 H+ + dioxygen => (9Z,12Z,15Z)-alpha-linolenoyl-CoA + 2 ferricytochrome b5 + 2 water  (cytosol)
   Genes: KAE8354100.1 or KAE8350460.1

220. acyl-CoA hydrolase (3.1.2.2|3.1.2.20)
   (9Z,12Z,15Z)-alpha-linolenoyl-CoA + water => (9Z,12Z,15Z)-alpha-linolenate + coenzyme A(4-) + 3 H+  (cytosol)
   Genes: KAE8350785.1 or KAE8355563.1 or KAE8350502.1

221. long-chain-fatty-acid:CoA ligase (AMP-forming) (6.2.1.3)
   (9Z)-oleate + ATP(4-) + coenzyme A(4-) => (9Z)-oleoyl-CoA + AMP(2-) + H+ + diphosphate(3-)  (cytosol)
   Genes: KAE8348598.1 or KAE8349095.1

222. acyl-CoA desaturase (1.14.19.1)
   (9Z)-oleoyl-CoA + 2 ferrocytochrome b5 + 2 H+ + dioxygen => (9Z,12Z)-linoleoyl-CoA + 2 ferricytochrome b5 + 2 water  (cytosol)
   Genes: KAE8354100.1 or KAE8350460.1

223. acyl-CoA thioesterase (3.1.2.2|3.1.2.20)
   (9Z,12Z)-linoleoyl-CoA + water => (9Z,12Z)-linoleate + coenzyme A(4-) + H+  (cytosol)
   Genes: KAE8350785.1 or KAE8355563.1 or KAE8350502.1

224. medium-chain acyl-CoA ligase (6.2.1.1|6.2.1.2)
   ATP(4-) + butyrate + coenzyme A(4-) => AMP(2-) + butyryl-CoA(4-) + diphosphate(3-)  (cytosol)
   Genes: KAE8350672.1

225. acyl-CoA hydrolase (3.1.2.2|3.1.2.20)
   butyryl-CoA(4-) + water => butyrate + coenzyme A(4-) + H+  (cytosol)
   Genes: KAE8350785.1 or KAE8355563.1 or KAE8350502.1

226. long-chain-fatty-acid:CoA ligase (AMP-forming) (6.2.1.3)
   ATP(4-) + coenzyme A(4-) + decanoate => AMP(2-) + decanoyl-CoA + diphosphate(3-)  (cytosol)
   Genes: KAE8348598.1 or KAE8349095.1

227. acyl-CoA hydrolase (3.1.2.2|3.1.2.20)
   decanoyl-CoA + water => coenzyme A(4-) + decanoate + H+  (cytosol)
   Genes: KAE8350785.1 or KAE8355563.1 or KAE8350502.1

228. long-chain-fatty-acid:CoA ligase (AMP-forming) (6.2.1.3)
   ATP(4-) + coenzyme A(4-) + undecanoate => AMP(2-) + 2 H+ + diphosphate(3-) + undecanoyl-CoA  (cytosol)
   Genes: KAE8348598.1 or KAE8349095.1

229. Nicotinate-nucleotide:pyrophosphate phosphoribosyltransferase (carboxylating), EC 2.4.2.19
   carbon dioxide + nicotinate D-ribonucleotide(2-) + diphosphate(3-) <=> 2 H+ + 5-O-phosphonato-alpha-D-ribofuranosyl diphosphate(5-) + quinolinate(2-)  (cytosol)
   Genes: KAE8348700.1

230. 5-phosphoribosylamine:diphosphate phospho-D-ribosyltransferase (glutamate-amidating) (2.4.2.14)
   L-glutamine zwitterion + water + 5-O-phosphonato-alpha-D-ribofuranosyl diphosphate(5-) => L-glutamate + diphosphate(3-) + 5-phospho-beta-D-ribosylaminium(1-)  (cytosol)
   Genes: KAE8349110.1

231. L-Phenylalanine:2-oxoglutarate aminotransferase (2.6.1.1|2.6.1.5|2.6.1.9|2.6.1.57)
   L-glutamate + keto-phenylpyruvate <=> 2-oxoglutarate + L-phenylalanine zwitterion  (cytosol)
   Genes: KAE8352285.1

232. L-tyrosine:2-oxoglutarate aminotransferase (2.6.1.1|2.6.1.5|2.6.1.9|2.6.1.57)
   3-(4-hydroxyphenyl)pyruvate + L-glutamate <=> 2-oxoglutarate + L-tyrosine zwitterion  (cytosol)
   Genes: KAE8352285.1

233. L-Ornithine:2-oxo-acid aminotransferase (2.6.1.13)
   2-oxoglutarate + L-ornithinium(1+) => L-glutamic 5-semialdehyde zwitterion + L-glutamate  (cytosol)
   Genes: KAE8351146.1 or KAE8350843.1

234. spontaneous reaction
   L-glutamic 5-semialdehyde zwitterion <=> (S)-1-pyrroline-5-carboxylate + water + H+  (cytosol)

235. L-Proline:NADP+ 5-oxidoreductase (1.5.1.2)
   (S)-1-pyrroline-5-carboxylate + 2 H+ + NADPH(4-) => NADP(3-) + L-proline zwitterion  (cytosol)
   Genes: KAE8354346.1

236. L-proline:tRNA(Pro) ligase (AMP-forming) (6.1.1.15)
   ATP(4-) + L-proline zwitterion + TRNA(Pro) => AMP(2-) + diphosphate(3-) + Pro-tRNA(Pro)  (cytosol)
   Genes: KAE8355584.1 or KAE8352849.1

237. ATP:sulfate adenylyltransferase (2.7.7.4)
   ATP(4-) + H+ + sulfate <=> 5'-adenylyl sulfate(2-) + diphosphate(3-)  (cytosol)
   Genes: KAE8352135.1

238. ATP:adenylylsulfate 3'-phosphotransferase (2.7.1.25)
   5'-adenylyl sulfate(2-) + ATP(4-) => ADP(3-) + H+ + 3'-phosphonato-5'-adenylyl sulfate(4-)  (cytosol)
   Genes: KAE8355579.1

239. adenosine 3'.5'-bisphosphate.sulfite:oxidized-thioredoxin oxidoreductase (3'-phosphoadenosine-5'-phosphosulfate -forming) (1.8.4.8)
   3'-phosphonato-5'-adenylyl sulfate(4-) + reduced thioredoxin => 2 H+ + adenosine 3',5'-bismonophosphate(4-) + sulfite + oxidized thioredoxin  (cytosol)
   Genes: KAE8352134.1

240. hydrogen-sulfide:NADP+ oxidoreductase (1.8.1.2)
   5 H+ + 3 NADPH(4-) + sulfite => 3 water + hydrogen sulfide + 3 NADP(3-)  (cytosol)
   Genes: KAE8354172.1

241. O-acetyl-L-homoserine:hydrogen sulfide S-(3-amino-3-carboxypropyl)transferase (2.5.1.49)
   O-acetyl-L-homoserine zwitterion + hydrogen sulfide => acetate + H+ + L-homocysteine zwitterion  (cytosol)
   Genes: KAE8348248.1

242. 5-Methyltetrahydrofolate:L-homocysteine S-methyltransferase (2.1.1.13)
   L-methionine zwitterion + (6S)-5,6,7,8-tetrahydrofolate <=> 5-methyltetrahydrofolate(2-) + L-homocysteine zwitterion  (cytosol)

243. 5-methyltetrahydrofolate:NAD+ oxidoreductase (1.5.1.20)
   5-methyltetrahydrofolate(2-) + NAD(1-) <=> H+ + (6R)-5,10-methylenetetrahydrofolate(2-) + NADH(2-)  (cytosol)
   Genes: KAE8355783.1

244. 5-methyltetrahydrofolate:NADP+ oxidoreductase (1.5.1.20)
   H+ + (6R)-5,10-methylenetetrahydrofolate(2-) + NADPH(4-) => 5-methyltetrahydrofolate(2-) + NADP(3-)  (cytosol)
   Genes: KAE8355783.1

245. 5.10-methylenetetrahydrofolate.NADPH:dUMP C-methyltransferase (2.1.1.148)
   dUMP(2-) + H+ + (6R)-5,10-methylenetetrahydrofolate(2-) + NADPH(4-) => dTMP(2-) + NADP(3-) + (6S)-5,6,7,8-tetrahydrofolate  (cytosol)
   Genes: KAE8354727.1

246. Tetrahydrofolate:L-glutamate gamma-ligase (ADP-forming) (6.3.2.17)
   ATP(4-) + L-glutamate + (6S)-5,6,7,8-tetrahydrofolate => ADP(3-) + H+ + hydrogenphosphate + tetrahydropteroyl di-L-glutamate  (cytosol)
   Genes: KAE8355600.1

247. tetrahydropteroyldi-L-glutamate hydrolase (3.4.19.9)
   water + tetrahydropteroyl di-L-glutamate => L-glutamate + (6S)-5,6,7,8-tetrahydrofolate  (cytosol)
   Genes: KAE8355289.1

248. 5-Amino-2-oxopentanoate:2-oxoglutarate aminotransferase (2.6.1.9)
   L-glutamate + 3-(imidazol-4-yl)-2-oxopropyl phosphate(2-) => 2-oxoglutarate + L-histidinol phosphate(1-)  (cytosol)
   Genes: KAE8354966.1

249. L-Kynurenine:2-oxoglutarate aminotransferase (2.6.1.7)
   L-kynurenine + 2-oxoglutarate => 4-(2-aminophenyl)-2,4-dioxobutanoate + L-glutamate  (cytosol)
   Genes: KAE8355811.1

250. spontaneous reaction
   4-(2-aminophenyl)-2,4-dioxobutanoate => water + kynurenate  (cytosol)

251. ATP:L-glutamate 5-phosphotransferase (2.7.2.11)
   ATP(4-) + L-glutamate => ADP(3-) + L-gamma-glutamyl phosphate(2-)  (cytosol)
   Genes: KAE8348343.1

252. L-glutamate-5-semialdehyde:NADP+ 5-oxidoreductase (phosphorylating) (1.2.1.41)
   L-gamma-glutamyl phosphate(2-) + H+ + NADPH(4-) => L-glutamic 5-semialdehyde zwitterion + NADP(3-) + hydrogenphosphate  (cytosol)
   Genes: KAE8348182.1

253. L-glutamate gamma-semialdehyde:NAD+ oxidoreductase (1.2.1.88)
   L-glutamic 5-semialdehyde zwitterion + water + NAD(1-) => L-glutamate + 2 H+ + NADH(2-)  (cytosol)
   Genes: KAE8349111.1

254. L-glutamate 1-carboxy-lyase (4-aminobutanoate-forming) (4.1.1.15)
   L-glutamate => 4-aminobutanoate + carbon dioxide  (cytosol)
   Genes: KAE8354962.1

255. D-ribulose 5-phosphate.D-glyceraldehyde 3-phosphate pyridoxal 5'-phosphate-lyase (4.3.3.6)
   D-glyceraldehyde 3-phosphate(2-) + L-glutamine zwitterion + aldehydo-D-ribose 5-phosphate(2-) <=> L-glutamate + 3 water + H+ + hydrogenphosphate + pyridoxal 5'-phosphate(2-)  (cytosol)
   Genes: KAE8350941.1

256. L-glutamate:tRNA(Glu) ligase (AMP-forming) (6.1.1.17|6.1.1.24)
   ATP(4-) + L-glutamate + tRNA(Glu) => AMP(2-) + Glu-tRNA(Glu) + diphosphate(3-)  (cytosol)
   Genes: KAE8355791.1

257. diphosphate phosphohydrolase (3.6.1.1)
   water + diphosphate(3-) => H+ + 2 hydrogenphosphate  (cytosol)
   Genes: KAE8352098.1 or KAE8350743.1

258. L-Glutamate:ammonia ligase (ADP-forming) (6.3.1.2)
   ATP(4-) + L-glutamate + ammonium => ADP(3-) + L-glutamine zwitterion + H+ + hydrogenphosphate  (cytosol)
   Genes: KAE8356004.1

259. (1.4.1.13|1.4.7.1|3.5.1.2|3.5.1.38|4.3.3.6|6.3.4.2|6.3.5.2|6.3.5.4|6.3.5.5), EC 1.4.1.14, 4.3.2.10, 6.3.5.13
   L-glutamine zwitterion + water => L-glutamate + ammonium  (cytosol)
   Genes: KAE8357055.1

260. Tetrahydrofolate:L-glutamate gamma-ligase (ADP-forming) (6.3.2.17)
   ATP(4-) + L-glutamate + tetrahydropteroyl di-L-glutamate => ADP(3-) + H+ + tetrahydropteroyltri-L-glutamate(4-) + hydrogenphosphate  (cytosol)
   Genes: KAE8355600.1

261. tetrahydropteroyltri-L-glutamate(4-) hydrolase (3.4.19.9)
   water + tetrahydropteroyltri-L-glutamate(4-) => L-glutamate + tetrahydropteroyl di-L-glutamate  (cytosol)
   Genes: KAE8355289.1

262. L-glutamate:L-cysteine gamma-ligase (ADP-forming) (6.3.2.2)
   ATP(4-) + L-cysteine zwitterion + L-glutamate => ADP(3-) + L-gamma-glutamyl-L-cysteinate(1-) + H+ + hydrogenphosphate  (cytosol)
   Genes: KAE8351342.1

263. gamma-L-glutamyl-L-cysteine gamma-glutamyl cyclotransferase (5-oxoproline-forming) (4.3.2.9)
   L-gamma-glutamyl-L-cysteinate(1-) => 5-oxo-L-prolinate + L-cysteine zwitterion  (cytosol)
   Genes: KAE8356646.1

264. 5-oxo-L-proline amidohydrolase (ATP-hydrolysing) (3.5.2.9)
   5-oxo-L-prolinate + ATP(4-) + 2 water => ADP(3-) + L-glutamate + H+ + hydrogenphosphate  (cytosol)
   Genes: KAE8355647.1

265. L-Isoleucine:2-oxoglutarate aminotransferase (2.6.1.42)
   (S)-3-methyl-2-oxopentanoate + L-glutamate => 2-oxoglutarate + L-isoleucine zwitterion  (cytosol)
   Genes: KAE8349749.1 or KAE8351778.1

266. L-Leucine:2-oxoglutarate aminotransferase (2.6.1.6|2.6.1.42|2.6.1.67)
   4-methyl-2-oxopentanoate + L-glutamate <=> 2-oxoglutarate + L-leucine zwitterion  (cytosol)
   Genes: KAE8349749.1 or KAE8351778.1

267. Taurine. 2-oxoglutarate:O2 oxidoreductase (sulfite-forming) (1.14.11.17), EC 1.14.11.-
   2-oxoglutarate + dioxygen + taurine zwitterion => ammonioacetaldehyde + carbon dioxide + H+ + sulfite + succinate(2-)  (cytosol)
   Genes: KAE8356350.1

268. L-Lysine:2-oxoglutarate 6-aminotransferase (2.6.1.36)_0_0_0_0_0
   2-oxoglutarate + L-lysinium <=> L-2-aminoadipate 6-semialdehyde + L-glutamate  (cytosol)

269. L-Valine:2-oxoglutarate aminotransferase (2.6.1.6|2.6.1.42)
   3-methyl-2-oxobutanoate + L-glutamate => 2-oxoglutarate + L-valine zwitterion  (cytosol)
   Genes: KAE8349749.1 or KAE8351778.1

270. L-Valine:tRNAVal ligase (AMP-forming) (6.1.1.9)
   ATP(4-) + TRNA(Val) + L-valine zwitterion => AMP(2-) + diphosphate(3-) + Val-tRNA(Val)  (cytosol)
   Genes: KAE8354154.1

271. L-Leucine:tRNA(Leu) ligase (AMP-forming) (6.1.1.4)
   ATP(4-) + L-leucine zwitterion + TRNA(Leu) => AMP(2-) + Leu-tRNA(Leu) + diphosphate(3-)  (cytosol)
   Genes: KAE8350848.1

272. L-Isoleucine:tRNA(Ile) ligase (AMP-forming) (6.1.1.5)
   ATP(4-) + L-isoleucine zwitterion + TRNA(Ile) => AMP(2-) + Ile-tRNA(Ile) + diphosphate(3-)  (cytosol)
   Genes: KAE8355693.1

273. L-Cysteine:oxygen oxidoreductase (1.13.11.20)
   L-cysteine zwitterion + dioxygen => 3-sulfino-L-alanine(1-) + H+  (cytosol)
   Genes: KAE8351796.1 or KAE8352507.1

274. NAD+:glycine ADP-D-ribosyltransferase (dehydroalanine-producing) (2.4.2.60)
   L-cysteine zwitterion + glycine zwitterion + NAD(1-) => ADP-5-ethyl-4-methylthiazole-2-carboxylate(3-) + dehydroalanine + 3 water + 2 H+ + nicotinamide  (cytosol)
   Genes: KAE8353610.1

275. nudix hydrolase
   ADP-5-ethyl-4-methylthiazole-2-carboxylate(3-) + water => 2-(2-carboxy-4-methylthiazol-5-yl)ethyl phosphate + AMP(2-) + 2 H+  (cytosol)

276. 2-methyl-4-amino-5-hydroxymethylpyrimidine-diphosphate:2-(2-carboxy-4-methylthiazol-5-yl)ethyl phosphate 2-methyl-4-aminopyrimidine-5-methenyltransferase (2.5.1.3)
   2-(2-carboxy-4-methylthiazol-5-yl)ethyl phosphate + 4-amino-2-methyl-5-diphosphonatooxymethylpyrimidine(3-) + 2 H+ => carbon dioxide + diphosphate(3-) + thiamine(+) monophosphate(2-)  (cytosol)

277. thiamin monophosphate phosphohydrolase (3.1.3.1|3.1.3.2|3.1.3.100)
   water + thiamine(+) monophosphate(2-) => hydrogenphosphate + thiamine(1+)  (cytosol)
   Genes: KAE8351708.1

278. ATP:thiamine diphosphotransferase (2.7.6.2)
   ATP(4-) + thiamine(1+) => AMP(2-) + H+ + thiamine(+) diphosphate(3-)  (cytosol)
   Genes: KAE8350413.1

279. ATP:thiamine-diphosphate phosphotransferase (2.7.4.15|2.7.6.2)
   ATP(4-) + thiamine(+) diphosphate(3-) => ADP(3-) + thiamine(+) triphosphate(4-)  (cytosol)
   Genes: KAE8350413.1

280. L-serine hydro-lyase (4.3.1.17)
   L-serine zwitterion <=> dehydroalanine + water  (cytosol)
   Genes: KAE8353655.1 or KAE8349524.1

281. N-Ribosylnicotinamide:orthophosphate ribosyltransferase (2.4.2.1)
   hydrogenphosphate + N-ribosylnicotinamide <=> H+ + nicotinamide + alpha-D-ribose 1-phosphate(2-)  (cytosol)
   Genes: KAE8348224.1

282. Nicotinamide amidohydrolase (3.5.1.19)
   water + nicotinamide => nicotinate + ammonium  (cytosol)
   Genes: KAE8353509.1 or KAE8350225.1

283. Nicotinate D-ribonucleoside:orthophosphate ribosyltransferase (2.4.2.1)
   H+ + nicotinate + alpha-D-ribose 1-phosphate(2-) <=> D-ribosylnicotinate + hydrogenphosphate  (cytosol)
   Genes: KAE8348224.1

284. nicotinate D-ribonucleoside ribohydrolase (3.2.2.3)
   water + D-ribosylnicotinate <=> H+ + nicotinate + D-ribose  (cytosol)
   Genes: KAE8348070.1

285. 5-phospho-D-ribose 1-diphosphate:nicotinate ligase (ADP. diphosphate-forming) (6.3.4.21)
   ATP(4-) + water + nicotinate + 5-O-phosphonato-alpha-D-ribofuranosyl diphosphate(5-) => ADP(3-) + nicotinate D-ribonucleotide(2-) + hydrogenphosphate + diphosphate(3-)  (cytosol)
   Genes: KAE8349219.1

286. ATP:nicotinamide-nucleotide adenylyltransferase (2.7.7.1|2.7.7.18)
   ATP(4-) + H+ + nicotinate D-ribonucleotide(2-) => deamido-NAD(2-) + diphosphate(3-)  (cytosol)
   Genes: KAE8350472.1 or KAE8356460.1

287. Deamino-NAD+ nucleotidohydrolase (3.6.1.9)
   deamido-NAD(2-) + water => AMP(2-) + 2 H+ + nicotinate D-ribonucleotide(2-)  (cytosol)
   Genes: KAE8350128.1

288. nicotinamide ribonucleotide phosphohydrolase (3.1.3.5)
   water + nicotinate D-ribonucleotide(2-) => D-ribosylnicotinate + hydrogenphosphate  (cytosol)
   Genes: KAE8349910.1

289. Deamido-NAD+:L-glutamine amido-ligase (AMP-forming) (6.3.5.1)
   ATP(4-) + deamido-NAD(2-) + L-glutamine zwitterion + water => AMP(2-) + L-glutamate + H+ + NAD(1-) + diphosphate(3-)  (cytosol)
   Genes: KAE8353388.1

290. (S)-malate:NAD+ oxidoreductase (1.1.1.37|1.1.1.299)
   (S)-malate + NAD(1-) <=> H+ + NADH(2-) + oxaloacetate(2-)  (cytosol)
   Genes: KAE8354116.1 or KAE8348738.1

291. 2.5-diamino-6-(5-phospho-D-ribitylamino)pyrimidin-4(3H)-one:NAD+ 1'-oxidoreductase (1.1.1.302)
   2,5-diamino-4-hydroxy-6-(5-phosphonatoribosylamino)pyrimidine + H+ + NADH(2-) => 2,5-diamino-6-(1-D-ribitylamino)pyrimidin-4(3H)-one 5'-phosphate(2-) + NAD(1-)  (cytosol)
   Genes: KAE8348105.1

292. (5.4.99.28)
   2,5-diamino-6-(1-D-ribitylamino)pyrimidin-4(3H)-one 5'-phosphate(2-) + water + H+ => 5-amino-6-(5-phosphoribitylamino)uracil(2-) + ammonium  (cytosol)
   Genes: KAE8353116.1

293. (3.1.3.-)
   5-amino-6-(5-phosphoribitylamino)uracil(2-) + water => 5-amino-6-(D-ribitylamino)uracil + hydrogenphosphate  (cytosol)

294. 5-amino-6-(D-ribitylamino)uracil butanedionetransferase (2.5.1.78)
   5-amino-6-(D-ribitylamino)uracil + (2S)-2-hydroxy-3-oxobutyl phosphate(2-) <=> 6,7-dimethyl-8-(1-D-ribityl)lumazine(1-) + 2 water + H+ + hydrogenphosphate  (cytosol)
   Genes: KAE8348915.1

295. 6.7-Dimethyl-8-(1-D-ribityl)lumazine:6.7-dimethyl-8-(1-D-ribityl)lumazine 2.3-butanediyltransferase (2.5.1.9)
   2 6,7-dimethyl-8-(1-D-ribityl)lumazine(1-) + H+ => 5-amino-6-(D-ribitylamino)uracil + riboflavin(1-)  (cytosol)
   Genes: KAE8352550.1

296. CTP:riboflavin 5'-phosphotransferase (2.7.1.161)
   CTP(4-) + riboflavin(1-) <=> CDP(3-) + FMN(3-) + H+  (cytosol)
   Genes: KAE8350412.1

297. 2'-Deoxycytidine diphosphate:oxidized-thioredoxin 2'-oxidoreductase (1.17.4.1)
   CDP(3-) + reduced thioredoxin => dCDP(3-) + water + oxidized thioredoxin  (cytosol)
   Genes: KAE8351423.1

298. NTP:pyruvate O2-phosphotransferase (2.7.1.40)
   CDP(3-) + H+ + phosphonatoenolpyruvate => CTP(4-) + pyruvate  (cytosol)
   Genes: KAE8353984.1

299. ATP:Sedoheptulose 7-phosphate 1-phosphotransferase (2.7.1.11)
   CTP(4-) + sedoheptulose 7-phosphate(2-) => CDP(3-) + H+ + sedoheptulose 1,7-bisphosphate(4-)  (cytosol)
   Genes: KAE8352383.1

300. CDP phosphohydrolase (3.6.1.5)
   CDP(3-) + water => CMP(2-) + H+ + hydrogenphosphate  (cytosol)
   Genes: KAE8351565.1 or KAE8354719.1

301. ATP:CMP phosphotransferase (2.7.4.14|2.7.4.25)
   ATP(4-) + CMP(2-) => ADP(3-) + CDP(3-)  (cytosol)
   Genes: KAE8351393.1

302. cytidine-5'-monophosphate phosphohydrolase (3.1.3.5|3.1.3.91)
   CMP(2-) + water => cytidine + hydrogenphosphate  (cytosol)
   Genes: KAE8349910.1

303. Cytidine aminohydrolase (3.5.4.5)
   cytidine + water + H+ => ammonium + uridine  (cytosol)
   Genes: KAE8355859.1

304. Sedoheptulose 1.7-bisphosphate 1-phosphohydrolase (3.1.3.11|3.1.3.37)
   water + sedoheptulose 1,7-bisphosphate(4-) => hydrogenphosphate + sedoheptulose 7-phosphate(2-)  (cytosol)
   Genes: KAE8355822.1

305. sedoheptulose-7-phosphate:D-glyceraldehyde-3-phosphate glycolaldehyde transferase (2.2.1.1)
   aldehydo-D-ribose 5-phosphate(2-) + D-xylulose 5-phosphate <=> D-glyceraldehyde 3-phosphate(2-) + sedoheptulose 7-phosphate(2-)  (cytosol)
   Genes: KAE8353644.1

306. D-glyceraldehyde-3-phosphate:NAD+ oxidoreductase (phosphorylating) (1.2.1.12|1.2.1.59)
   D-glyceraldehyde 3-phosphate(2-) + NAD(1-) + hydrogenphosphate => 3-phosphonato-D-glyceroyl phosphate(4-) + H+ + NADH(2-)  (cytosol)
   Genes: KAE8348683.1 or KAE8354275.1

307. (R.R)-Butane-2.3-diol:NAD+ oxidoreductase (1.1.1.4)
   (R)-acetoin + H+ + NADH(2-) <=> (R,R)-butane-2,3-diol + NAD(1-)  (cytosol)
   Genes: KAE8349849.1

308. (R,R)-Butane-2,3-diol:NAD+ oxidoreductase, EC 1.1.1.4
   meso-butane-2,3-diol + NAD(1-) <=> (R)-acetoin + H+ + NADH(2-)  (cytosol)
   Genes: KAE8349849.1

309. sn-Glycerol-3-phosphate:NAD+ 2-oxidoreductase (1.1.1.8|1.1.1.94)
   glycerone phosphate + H+ + NADH(2-) => sn-glycerol 3-phosphate(2-) + NAD(1-)  (cytosol)
   Genes: KAE8351607.1 or KAE8356640.1

310. (2R,3S)-3-isopropylmalate:NAD+ oxidoreductase (1.1.1.85)
   3-carboxy-2-hydroxy-4-methylpentanoate + NAD(1-) => 3-carboxy-4-methyl-2-oxopentanoate + H+ + NADH(2-)  (cytosol)
   Genes: KAE8355316.1

311. spontaneous
   3-carboxy-4-methyl-2-oxopentanoate + H+ => 4-methyl-2-oxopentanoate + carbon dioxide  (cytosol)

312. resorcinol.NADH:oxygen oxidoreductase (4-hydroxylating) (1.14.13.-)_1_1_1_1_1_0_0_0_0_0_0_0_0_0_0_0_0_0_0_0_0_0_0_0_0
   Catechol + H+ + NADH(2-) + dioxygen => benzene-1,2,4-triol + water + NAD(1-)  (cytosol)

313. 4-hydroxybenzaldehyde:NAD+ oxidoreductase (1.2.1.28|1.2.1.64)
   4-hydroxybenzaldehyde + water + NAD(1-) => 4-hydroxybenzoate + 2 H+ + NADH(2-)  (cytosol)
   Genes: KAE8355009.1

314. 4-hydroxybenzoate.NADPH:oxygen oxidoreductase (3-hydroxylating) (1.14.13.2|1.14.13.33)
   4-hydroxybenzoate + H+ + NADPH(4-) + dioxygen => 3,4-dihydroxybenzoate + water + NADP(3-)  (cytosol)
   Genes: KAE8354179.1

315. salicylate.NADH:oxygen oxidoreductase (5-hydroxylating) (1.14.13.-)
   H+ + NADH(2-) + dioxygen + salicylate => 2,3-dihydroxybenzoate + water + NAD(1-)  (cytosol)

316. 2.3-dihydroxybenzoate carboxy-lyase (4.1.1.46)
   2,3-dihydroxybenzoate + H+ => Catechol + carbon dioxide  (cytosol)
   Genes: KAE8354109.1

317. D-Glyceraldehyde:NAD+ oxidoreductase (1.2.1.3)
   D-glyceraldehyde + water + NAD(1-) => D-glycerate + 2 H+ + NADH(2-)  (cytosol)
   Genes: KAE8356127.1

318. ATP:(R)-glycerate 3-phosphotransferase (2.7.1.31)
   ATP(4-) + D-glycerate => 3-phosphonato-D-glycerate(3-) + ADP(3-) + H+  (cytosol)
   Genes: KAE8355070.1

319. D-phosphoglycerate 2.3-phosphomutase (5.4.2.11|5.4.2.12)
   3-phosphonato-D-glycerate(3-) <=> 2-phosphonato-D-glycerate(3-)  (cytosol)
   Genes: KAE8351026.1

320. 2-phospho-D-glycerate hydro-lyase (phosphoenolpyruvate-forming) (4.2.1.11)
   2-phosphonato-D-glycerate(3-) <=> water + phosphonatoenolpyruvate  (cytosol)
   Genes: KAE8348468.1

321. Phosphoenolpyruvate:3-phosphoshikimate 5-O-(1-carboxyvinyl)-transferase (2.5.1.19)
   phosphonatoenolpyruvate + shikimate 5-phosphate(3-) => 5-O-(1-carboxylatovinyl)-3-phosphonatoshikimate + hydrogenphosphate  (cytosol)

322. 5-O-(1-Carboxyvinyl)-3-phosphoshikimate phosphate-lyase (chorismate-forming) (4.2.3.5)
   5-O-(1-carboxylatovinyl)-3-phosphonatoshikimate => chorismate(2-) + hydrogenphosphate  (cytosol)
   Genes: KAE8350044.1

323. chorismate:L-glutamine aminotransferase (2.6.1.85)
   chorismate(2-) + L-glutamine zwitterion => 4-amino-4-deoxychorismate(1-) + L-glutamate  (cytosol)
   Genes: KAE8349047.1

324. chorismate:L-glutamine aminotransferase (second step) (2.6.1.85)
   4-amino-4-deoxychorismate(1-) + water => chorismate(2-) + ammonium  (cytosol)
   Genes: KAE8349047.1

325. Chorismate pyruvate-lyase (amino-accepting) (4.1.3.27)
   chorismate(2-) + L-glutamine zwitterion => anthranilate + L-glutamate + H+ + pyruvate  (cytosol)
   Genes: KAE8348791.1

326. N-(5-Phospho-D-ribosyl)anthranilate:pyrophosphate phosphoribosyl-transferase (2.4.2.18)
   anthranilate + 5-O-phosphonato-alpha-D-ribofuranosyl diphosphate(5-) => diphosphate(3-) + N-(5-phosphonato-beta-D-ribosyl)anthranilate  (cytosol)
   Genes: KAE8352827.1

327. N-(5-Phospho-D-ribosyl)anthranilate ketol-isomerase (5.3.1.24)
   N-(5-phosphonato-beta-D-ribosyl)anthranilate => 1-(2-carboxylatophenylamino)-1-deoxy-D-ribulose 5-phosphate(3-)  (cytosol)
   Genes: KAE8355050.1

328. 1-(2-Carboxyphenylamino)-1-deoxy-D-ribulose-5-phosphate carboxy-lyase(cyclizing) (4.1.1.48)
   1-(2-carboxylatophenylamino)-1-deoxy-D-ribulose 5-phosphate(3-) + H+ => (1S,2R)-1-C-(indol-3-yl)glycerol 3-phosphate(2-) + carbon dioxide + water  (cytosol)

329. L-serine hydro-lyase [adding 1-C-(indol-3-yl)glycerol 3-phosphate  L-tryptophan and glyceraldehyde-3-phosphate-forming] (4.2.1.20)
   (1S,2R)-1-C-(indol-3-yl)glycerol 3-phosphate(2-) + L-serine zwitterion => D-glyceraldehyde 3-phosphate(2-) + water + L-tryptophan zwitterion  (cytosol)
   Genes: KAE8352523.1

330. D-Fructose 6-phosphate:D-glyceraldehyde-3-phosphate glycolaldehyde transferase (2.2.1.1)
   D-erythrose 4-phosphate(2-) + D-xylulose 5-phosphate <=> beta-D-fructofuranose 6-phosphate(2-) + D-glyceraldehyde 3-phosphate(2-)  (cytosol)
   Genes: KAE8353644.1

331. sedoheptulose-7-phosphate:D-glyceraldehyde-3-phosphate glyceronetransferase (2.2.1.2)
   D-glyceraldehyde 3-phosphate(2-) + sedoheptulose 7-phosphate(2-) <=> D-erythrose 4-phosphate(2-) + beta-D-fructofuranose 6-phosphate(2-)  (cytosol)
   Genes: KAE8352157.1

332. Phosphoenolpyruvate:D-erythrose-4-phosphate C-(1-carboxyvinyl)transferase (phosphate hydrolysing. 2-carboxy-2-oxoethyl-forming) (2.5.1.54)
   D-erythrose 4-phosphate(2-) + water + phosphonatoenolpyruvate => 2-dehydro-3-deoxy-D-arabino-heptonate 7-phosphate + hydrogenphosphate  (cytosol)
   Genes: KAE8349301.1

333. 2-Dehydro-3-deoxy-D-arabino-heptonate 7-phosphate phosphate-lyase (cyclyzing) (4.2.3.4)
   2-dehydro-3-deoxy-D-arabino-heptonate 7-phosphate => 3-dehydroquinate + hydrogenphosphate  (cytosol)
   Genes: KAE8353623.1

334. sedoheptulose 1.7-bisphosphate D-glyceraldehyde-3-phosphate-lyase (4.1.2.13)
   glycerone phosphate + D-erythrose 4-phosphate(2-) <=> sedoheptulose 1,7-bisphosphate(4-)  (cytosol)
   Genes: KAE8351742.1

335. L-glutamine:D-fructose-6-phosphate isomerase (deaminating) (2.6.1.16)
   beta-D-fructofuranose 6-phosphate(2-) + L-glutamine zwitterion => alpha-D-glucosamine 6-phosphate + L-glutamate  (cytosol)
   Genes: KAE8348179.1

336. D-glucosamine-6-phosphate aminohydrolase (ketol isomerizing) (3.5.99.6)
   alpha-D-glucosamine 6-phosphate + water => beta-D-fructofuranose 6-phosphate(2-) + ammonium  (cytosol)
   Genes: KAE8350585.1

337. ATP:D-fructose-6-phosphate 2-phosphotransferase (2.7.1.105)
   ATP(4-) + beta-D-fructofuranose 6-phosphate(2-) => ADP(3-) + beta-D-fructofuranose 2,6-bisphosphate(4-) + H+  (cytosol)
   Genes: KAE8351659.1

338. D-Fructose-2.6-bisphosphate 2-phosphohydrolase (3.1.3.46), EC 3.1.3.54
   beta-D-fructofuranose 2,6-bisphosphate(4-) + water => beta-D-fructofuranose 6-phosphate(2-) + hydrogenphosphate  (cytosol)
   Genes: KAE8348234.1

339. ATP:D-fructose-6-phosphate 1-phosphotransferase (2.7.1.11)
   beta-D-fructofuranose 6-phosphate(2-) + UTP(4-) => beta-D-fructofuranose 1,6-bisphosphate(4-) + H+ + UDP(3-)  (cytosol)
   Genes: KAE8352383.1

340. D-Fructose 1.6-bisphosphate 1-phosphohydrolase (3.1.3.11)
   beta-D-fructofuranose 1,6-bisphosphate(4-) + water => beta-D-fructofuranose 6-phosphate(2-) + hydrogenphosphate  (cytosol)
   Genes: KAE8355822.1

341. ATP:D-fructose-6-phosphate 1-phosphotransferase (2.7.1.11)
   ATP(4-) + beta-D-fructofuranose 6-phosphate(2-) => ADP(3-) + beta-D-fructofuranose 1,6-bisphosphate(4-) + H+  (cytosol)
   Genes: KAE8352383.1

342. D-fructose-1.6-bisphosphate D-glyceraldehyde-3-phosphate-lyase (glycerone-phosphate-forming) (4.1.2.13)
   beta-D-fructofuranose 1,6-bisphosphate(4-) <=> glycerone phosphate + D-glyceraldehyde 3-phosphate(2-)  (cytosol)
   Genes: KAE8351742.1

343. Acyl-CoA:glycerone-phosphate O-acyltransferase (2.3.1.42)
   acyl-CoA + glycerone phosphate => 1-acylglycerone 3-phosphate + coenzyme A(4-)  (cytosol)
   Genes: KAE8350421.1

344. long-chain-fatty-acid:CoA ligase (AMP-forming) (6.2.1.3)
   ATP(4-) + coenzyme A(4-) + dodecanoate => AMP(2-) + dodecanoyl-CoA + diphosphate(3-)  (cytosol)
   Genes: KAE8348598.1 or KAE8349095.1

345. acyl-CoA hydrolase (3.1.2.2|3.1.2.19|3.1.2.20)
   dodecanoyl-CoA + water => coenzyme A(4-) + dodecanoate + H+  (cytosol)
   Genes: KAE8350785.1 or KAE8355563.1 or KAE8350502.1

346. long-chain-fatty-acid:CoA ligase (AMP-forming) (6.2.1.3)
   ATP(4-) + coenzyme A(4-) + tetradecanoate => AMP(2-) + diphosphate(3-) + myristoyl-CoA(4-)  (cytosol)
   Genes: KAE8348598.1 or KAE8349095.1

347. long-chain fatty-acyl-CoA hydrolase (3.1.2.2|3.1.2.20)
   water + myristoyl-CoA(4-) => coenzyme A(4-) + H+ + tetradecanoate  (cytosol)
   Genes: KAE8350785.1 or KAE8355563.1 or KAE8350502.1

348. long-chain-fatty-acid---CoA ligase (6.2.1.3)
   ATP(4-) + coenzyme A(4-) + palmitate => AMP(2-) + palmitoyl-CoA(4-) + diphosphate(3-)  (cytosol)
   Genes: KAE8348598.1 or KAE8349095.1

349. acyl-CoA desaturase (1.14.19.1)
   2 ferrocytochrome b5 + 2 H+ + dioxygen + palmitoyl-CoA(4-) => (9Z)-palmitoleoyl-CoA + 2 ferricytochrome b5 + 2 water  (cytosol)
   Genes: KAE8354100.1 or KAE8350460.1

350. artificial
   0.5665 (9Z)-palmitoleoyl-CoA + 0.2503 (9Z)-oleoyl-CoA + 0.1533 palmitoyl-CoA(4-) + 0.0184 stearoyl-CoA(4-) + 0.0115 myristoyl-CoA(4-) => acyl-CoA  (cytosol)

351. acyl-CoA:2-acylglycerol O-acyltransferase (2.3.1.22)
   2-monoglyceride + acyl-CoA + 2 H+ => 1,2-diacyl-sn-glycerol + coenzyme A(4-)  (cytosol)
   Genes: KAE8352501.1

352. CTP:1.2-diacyl-sn-glycerol 3-phosphotransferase (2.7.1.174)
   1,2-diacyl-sn-glycerol + CTP(4-) => CDP(3-) + H+ + phosphatidate  (cytosol)
   Genes: KAE8356538.1

353. CTP:phosphatidate cytidyltransferase (2.7.7.41)
   CTP(4-) + H+ + phosphatidate => CDP-diacylglycerol(2-) + diphosphate(3-)  (cytosol)
   Genes: KAE8349349.1 or KAE8354965.1

354. CDP-diacylglycerol:myo-inositol 3-phosphatidyltransferase (2.7.8.11)
   CDP-diacylglycerol(2-) + myo-Inositol => CMP(2-) + H+ + 1-phosphatidyl-1D-myo-inositol(1-)  (cytosol)
   Genes: KAE8355317.1

355. ATP:1-phosphatidyl-1D-myo-inositol 3-phosphotransferase (2.7.1.137|2.7.1.154), EC 2.7.11.1
   ATP(4-) + 1-phosphatidyl-1D-myo-inositol(1-) => ADP(3-) + H+ + 1-phosphatidyl-1D-myo-inositol 3-phosphate(3-)  (cytosol)
   Genes: KAE8352795.1

356. ATP:1-phosphatidyl-1D-myo-inositol-3-phosphate 5-phosphotransferase (2.7.1.150)
   ATP(4-) + 1-phosphatidyl-1D-myo-inositol 3-phosphate(3-) => ADP(3-) + H+ + 1-phosphatidyl-1D-myo-inositol 3,5-bisphosphate(5-)  (cytosol)
   Genes: KAE8353985.1

357. phosphatidylinositol 3.5-bisphosphate 5-phosphatase (3.1.3.-)
   water + 1-phosphatidyl-1D-myo-inositol 3,5-bisphosphate(5-) => hydrogenphosphate + 1-phosphatidyl-1D-myo-inositol 3-phosphate(3-)  (cytosol)

358. 1-Phosphatidyl-1D-myo-inositol 3-phosphate 3-phosphohydrolase (3.1.3.64|3.1.3.67)
   water + 1-phosphatidyl-1D-myo-inositol 3-phosphate(3-) => hydrogenphosphate + 1-phosphatidyl-1D-myo-inositol(1-)  (cytosol)
   Genes: KAE8355243.1

359. ATP:1-Phosphatidyl-1D-myo-inositol 4-phosphotransferase (2.7.1.67)
   ATP(4-) + 1-phosphatidyl-1D-myo-inositol(1-) => ADP(3-) + H+ + 1-phosphatidyl-1D-myo-inositol 4-phosphate(3-)  (cytosol)
   Genes: KAE8349416.1

360. ATP:1-phosphatidyl-1D-myo-inositol-4-phosphate 5-phosphotransferase (2.7.1.68)
   ATP(4-) + 1-phosphatidyl-1D-myo-inositol 4-phosphate(3-) => ADP(3-) + H+ + 1-phosphatidyl-1D-myo-inositol 4,5-bisphosphate(5-)  (cytosol)
   Genes: KAE8348461.1

361. Phosphatidyl-myo-inositol-4.5-bisphosphate 4-phosphohydrolase (3.1.3.36)
   water + 1-phosphatidyl-1D-myo-inositol 4,5-bisphosphate(5-) => hydrogenphosphate + 1-phosphatidyl-1D-myo-inositol 4-phosphate(3-)  (cytosol)
   Genes: KAE8348768.1 or KAE8349143.1

362. phosphatidyl-myo-inositol-4-phosphate 4-phosphohydrolase (3.1.3.-)
   water + 1-phosphatidyl-1D-myo-inositol 4-phosphate(3-) => hydrogenphosphate + 1-phosphatidyl-1D-myo-inositol(1-)  (cytosol)

363. 1-Phosphatidyl-D-myo-inositol inositolphosphohydrolase (3.1.4.3|3.1.4.11|4.6.1.13)
   water + 1-phosphatidyl-1D-myo-inositol(1-) => 1,2-diacyl-sn-glycerol + H+ + 1D-myo-inositol 1-phosphate  (cytosol)
   Genes: KAE8352730.1

364. CDPethanolamine:1.2-diacylglycerol ethanolaminephosphotransferase (2.7.8.1)
   1,2-diacyl-sn-glycerol + CDP-ethanolamine(1-) => CMP(2-) + H+ + phosphatidylethanolamine zwitterion  (cytosol)
   Genes: KAE8349381.1

365. L-1-phosphatidylethanolamine:L-serine phosphatidyltransferase (2.7.8.29)
   phosphatidylethanolamine zwitterion + L-serine zwitterion => ethanolaminium(1+) + 3-sn-phosphatidyl-L-serine(1-)  (cytosol)
   Genes: KAE8348736.1

366. ATP:ethanolamine O-phosphotransferase (2.7.1.82)
   ATP(4-) + ethanolaminium(1+) => ADP(3-) + O-phosphonatoethanaminium(1-) + H+  (cytosol)
   Genes: KAE8355338.1

367. CTP:ethanolamine-phosphate cytidylyltransferase (2.7.7.14)
   CTP(4-) + O-phosphonatoethanaminium(1-) + H+ => CDP-ethanolamine(1-) + diphosphate(3-)  (cytosol)
   Genes: KAE8348621.1

368. 3-sn-phosphatidyl-L-serine(1-) transport
   H+ + 3-sn-phosphatidyl-L-serine(1-) => 0.7463 phosphoserine 1 g (monounsaturated)  (cytosol)

369. phosphatidylethanolamine 1-acylhydrolase (3.1.1.32)
   water + phosphatidylethanolamine zwitterion => 2-acyl-sn-glycero-3-phosphoethanolamine + fatty acid  (cytosol)
   Genes: KAE8355659.1

370. L-2-Lysophosphatidylethanolamine aldehydohydrolase (3.1.1.5)
   2-acyl-sn-glycero-3-phosphoethanolamine + water => fatty acid + sn-glycero-3-phosphoethanolamine zwitterion  (cytosol)
   Genes: KAE8349303.1

371. sn-Glycero-3-phosphoethanolamine glycerophosphohydrolase (3.1.4.2|3.1.4.46)
   sn-glycero-3-phosphoethanolamine zwitterion + water => ethanolaminium(1+) + sn-glycerol 3-phosphate(2-) + H+  (cytosol)
   Genes: KAE8352753.1

372. phosphatidylethanolamine 2-acylhydrolase (3.1.1.4)
   water + phosphatidylethanolamine zwitterion => 1-acyl-sn-glycero-3-phosphoethanolamine + fatty acid  (cytosol)
   Genes: KAE8353219.1

373. 1-Acyl-sn-glycero-3-phosphoethanolamine aldehydohydrolase (3.1.1.5)
   1-acyl-sn-glycero-3-phosphoethanolamine + water => fatty acid + sn-glycero-3-phosphoethanolamine zwitterion  (cytosol)
   Genes: KAE8349303.1

374. Phosphatidylethanolamine ethanolaminephosphohydrolase (3.1.4.3)
   water + phosphatidylethanolamine zwitterion => 1,2-diacyl-sn-glycerol + O-phosphonatoethanaminium(1-) + H+  (cytosol)
   Genes: KAE8350541.1

375. triacylglycerol lipase (3.1.1.3)
   1,2-diacyl-sn-glycerol + water => 2-monoglyceride + fatty acid  (cytosol)
   Genes: KAE8351359.1

376. artificial
   2-monoglyceride <=> 1-acylglycerol  (cytosol)

377. 1-acylglycerol acylhydrolase (3.1.1.23)
   1-acylglycerol + water => fatty acid + glycerol  (cytosol)
   Genes: KAE8355295.1

378. Galactosylglycerol galactohydrolase (3.2.1.22)
   D-galactopyranose + glycerol <=> 3-beta-D-galactosyl-sn-glycerol + water  (cytosol)
   Genes: KAE8356687.1 or KAE8356244.1

379. (2.7.8.2)
   1,2-diacyl-sn-glycerol + CDP-choline(1-) => CMP(2-) + 1,2-diacyl-sn-glycero-3-phosphocholine  (cytosol)
   Genes: KAE8352123.1

380. phosphatidylcholine 1-acylhydrolase (3.1.1.32)
   water + 1,2-diacyl-sn-glycero-3-phosphocholine => 2-acyl-sn-glycero-3-phosphocholine(1+) + fatty acid  (cytosol)
   Genes: KAE8355659.1

381. 2-Acyl-sn-glycero-3-phosphocholine acylhydrolase (3.1.1.5)
   2-acyl-sn-glycero-3-phosphocholine(1+) + water => fatty acid + sn-glycero-3-phosphocholine + H+  (cytosol)
   Genes: KAE8349303.1

382. sn-Glycero-3-phosphocholine glycerophosphohydrolase (3.1.4.2|3.1.4.46)
   sn-glycero-3-phosphocholine + water => choline + sn-glycerol 3-phosphate(2-) + H+  (cytosol)
   Genes: KAE8352753.1

383. phosphatidylcholine acylhydrolase (3.1.1.4|3.1.1.5), EC 3.1.1.32
   2 water + 1,2-diacyl-sn-glycero-3-phosphocholine => 2 fatty acid + sn-glycero-3-phosphocholine + H+  (cytosol)
   Genes: KAE8349303.1